RNA biosynthesis > transcriptional regulation > transcriptional repression > LEUNIG-SEUSS repressor complex > adapter component SEU/SLK
Oryza sativa ssp. indica, MapMan bin assignment (PLAZA 5.0)

Identifier: 15.5.51.6.2
Parent bin: RNA biosynthesis > transcriptional regulation > transcriptional repression > LEUNIG-SEUSS repressor complex

Genes assigned to this bin (3):
- OsR498G0611549600.01
- OsR498G1119587100.01
- OsR498G1119587900.01
